Plant reproduction > flowering > flowering modulation > FT-FD floral activator complex > co-activator component (FD/FDP)
Glycine max, MapMan bin assignment (MapMan store resource 533)

Identifier: 28.1.3.1.2
Parent bin: Plant reproduction > flowering > flowering modulation > FT-FD floral activator complex

Genes assigned to this bin (4):
- glyma.11g080000
- LOC102667912 (bZIP transcription factor 27)
- glyma.01g163500
- BZIP47 (bZIP transcription factor 47)
